A KEGG organism pathway
Organism: Fragaria vesca (woodland strawberry) (Eukaryotes > Plants > Eudicots > Rose family)
Derived from the reference map by orthology, which does not show that the pathway is active here.

## Reaction sequence 1
Step 1: CO2 + D-Ribulose 1,5-bisphosphate => 3-Phospho-D-glycerate. D-Ribulose 1,5-bisphosphate + CO2 + H2O <=> 2 3-Phospho-D-glycerate (R00024, EC 4.1.1.39). Catalysed by ribulose-bisphosphate carboxylase large chain: 101304440, rbcL (10251527); ribulose-bisphosphate carboxylase small chain: 101303987, 101290860, 101315253.
Step 2: 3-Phospho-D-glycerate => 3-Phospho-D-glyceroyl phosphate. ATP + 3-Phospho-D-glycerate <=> ADP + 3-Phospho-D-glyceroyl phosphate (R01512, EC 2.7.2.3). Catalysed by phosphoglycerate kinase: 101309082, 101309379, 101313150.
Step 3: 3-Phospho-D-glyceroyl phosphate => D-Glyceraldehyde 3-phosphate. D-Glyceraldehyde 3-phosphate + Orthophosphate + NAD+ <=> 3-Phospho-D-glyceroyl phosphate + NADH + H+ (R01061, EC 1.2.1.12). Catalysed by glyceraldehyde 3-phosphate dehydrogenase (phosphorylating): 101301120, 101302473, 101304611, 101296832. Alternatively: D-Glyceraldehyde 3-phosphate + Orthophosphate + NADP+ <=> 3-Phospho-D-glyceroyl phosphate + NADPH + H+ (R01063, EC 1.2.1.13). Catalysed by glyceraldehyde-3-phosphate dehydrogenase (NADP+) (phosphorylating): 101296006, 101307033.
Step 4: D-Glyceraldehyde 3-phosphate <=> Glycerone phosphate (R01015, EC 5.3.1.1). Catalysed by triosephosphate isomerase (TIM): 101302885, 101311222, 101292422.
Step 5: D-Glyceraldehyde 3-phosphate + Glycerone phosphate => D-Fructose 1,6-bisphosphate. D-Fructose 1,6-bisphosphate <=> Glycerone phosphate + D-Glyceraldehyde 3-phosphate (R01068, EC 4.1.2.13). Catalysed by fructose-bisphosphate aldolase, class I: 101299626, 101300606, 101302070, 101304303, 101304014.
Step 6: D-Fructose 1,6-bisphosphate => D-Fructose 6-phosphate. D-Fructose 1,6-bisphosphate + H2O <=> D-Fructose 6-phosphate + Orthophosphate (R00762, EC 3.1.3.11). Catalysed by fructose-1,6-bisphosphatase I: 101308628, 101297396, 101298526.
Step 7: D-Fructose 6-phosphate + D-Glyceraldehyde 3-phosphate <=> D-Erythrose 4-phosphate + D-Xylulose 5-phosphate (R01067, EC 2.2.1.1). Catalysed by transketolase: 101297772.
Step 8: D-Erythrose 4-phosphate + Glycerone phosphate => Sedoheptulose 1,7-bisphosphate. Sedoheptulose 1,7-bisphosphate <=> Glycerone phosphate + D-Erythrose 4-phosphate (R01829, EC 4.1.2.13). Catalysed by fructose-bisphosphate aldolase, class I: 101299626, 101300606, 101302070, 101304303, 101304014.
Step 9: From the product of step 7: D-Erythrose 4-phosphate + D-Fructose 6-phosphate => Sedoheptulose 7-phosphate + D-Glyceraldehyde 3-phosphate. Sedoheptulose 7-phosphate + D-Glyceraldehyde 3-phosphate <=> D-Erythrose 4-phosphate + D-Fructose 6-phosphate (R08575, EC 2.2.1.2). Catalysed by transaldolase: 101314946, 101305036.
Step 10: From the product of step 8: Sedoheptulose 1,7-bisphosphate => Sedoheptulose 7-phosphate. Sedoheptulose 1,7-bisphosphate + H2O <=> Sedoheptulose 7-phosphate + Orthophosphate (R01845, EC 3.1.3.37). Catalysed by sedoheptulose-bisphosphatase: 101308648, 101293139.
Step 11: Sedoheptulose 7-phosphate + D-Glyceraldehyde 3-phosphate <=> D-Ribose 5-phosphate + D-Xylulose 5-phosphate (R01641, EC 2.2.1.1). Catalysed by transketolase: 101297772.
Step 12: D-Ribose 5-phosphate <=> D-Ribulose 5-phosphate (R01056, EC 5.3.1.6). Catalysed by ribose 5-phosphate isomerase A: 101291510, 101313549, 101293480, 101300356.
Step 13: From the product of step 11: D-Xylulose 5-phosphate => D-Ribulose 5-phosphate. D-Ribulose 5-phosphate <=> D-Xylulose 5-phosphate (R01529, EC 5.1.3.1). Catalysed by ribulose-phosphate 3-epimerase: 101298126, 101291269, 101294487.
Step 14: D-Ribulose 5-phosphate => D-Ribulose 1,5-bisphosphate. ATP + D-Ribulose 5-phosphate <=> ADP + D-Ribulose 1,5-bisphosphate (R01523, EC 2.7.1.19). Catalysed by phosphoribulokinase: 101311094.

## Reaction sequence 2
Step 1: Phosphoenolpyruvate => Oxaloacetate. Orthophosphate + Oxaloacetate <=> H2O + Phosphoenolpyruvate + CO2 (R00345, EC 4.1.1.31). Catalysed by phosphoenolpyruvate carboxylase: 101309134, 101300243, 101292407, 101307132.
Step 2: Oxaloacetate <=> L-Aspartate. L-Aspartate + 2-Oxoglutarate <=> Oxaloacetate + L-Glutamate (R00355, EC 2.6.1.1). Catalysed by aspartate aminotransferase, cytoplasmic: 101309212, 101309790; aspartate aminotransferase, mitochondrial: 101311687.
Step 3: L-Aspartate <=> Oxaloacetate. Reaction R00355 (101309212, 101309790, 101311687), as in step 2 of reaction sequence 2.
Step 4: Oxaloacetate => (S)-Malate. (S)-Malate + NAD+ <=> Oxaloacetate + NADH + H+ (R00342, EC 1.1.1.37). Catalysed by malate dehydrogenase: 101301095, 101304255; malate dehydrogenase: 101312517, 101292674, 101302203, 101310653, 101303225.
Step 5: (S)-Malate => Pyruvate. (S)-Malate + NAD+ <=> Pyruvate + CO2 + NADH + H+ (R00214, EC 1.1.1.39). Catalysed by malate dehydrogenase (decarboxylating): 101311315, 101311414.
Step 6: Pyruvate <=> L-Alanine. L-Alanine + 2-Oxoglutarate <=> Pyruvate + L-Glutamate (R00258, EC 2.6.1.2). Catalysed by alanine transaminase: 101294194; glutamate--glyoxylate aminotransferase: 101304831.
Step 7: L-Alanine <=> Pyruvate. Reaction R00258 (101294194, 101304831), as in step 6 of reaction sequence 2.
Step 8: Pyruvate => Phosphoenolpyruvate. ATP + Pyruvate + Orthophosphate <=> AMP + Phosphoenolpyruvate + Diphosphate (R00206, EC 2.7.9.1). Catalysed by pyruvate, orthophosphate dikinase: 101310888.

## Reaction sequence 3
Step 1: Phosphoenolpyruvate => Oxaloacetate. Reaction R00345 (101309134, 101300243, 101292407, 101307132), as in step 1 of reaction sequence 2.
Step 2: Oxaloacetate => (S)-Malate. (S)-Malate + NADP+ <=> Oxaloacetate + NADPH + H+ (R00343, EC 1.1.1.82). Catalysed by malate dehydrogenase (NADP+): 101299807.
Step 3: (S)-Malate <=> Pyruvate + CO2. (S)-Malate + NADP+ <=> Pyruvate + CO2 + NADPH + H+ (R00216, EC 1.1.1.40). Catalysed by malate dehydrogenase (oxaloacetate-decarboxylating)(NADP+): 101297400, 101294292, 101305570.
Step 4: Pyruvate => Phosphoenolpyruvate. Reaction R00206 (101310888), as in step 8 of reaction sequence 2.

## Further reactions
  Oxaloacetate => Phosphoenolpyruvate. ATP + Oxaloacetate <=> ADP + Phosphoenolpyruvate + CO2 (R00341, EC 4.1.1.49). Catalysed by phosphoenolpyruvate carboxykinase (ATP): 101304515, 101296629, 101299905, 101302361.

This pathway is Carbon fixation in photosynthetic organisms - Fragaria vesca (woodland strawberry).
KEGG pathway fve00710
Class: Metabolism > Energy metabolism

## Modules complete in this genome
  C4-dicarboxylic acid cycle, phosphoenolpyruvate carboxykinase type (M00170)
  C4-dicarboxylic acid cycle, NAD - malic enzyme type (M00171)
  C4-dicarboxylic acid cycle, NADP - malic enzyme type (M00172)
  CAM (Crassulacean acid metabolism), dark (M00168)
  Reductive pentose phosphate cycle (Calvin cycle) (M00165)
  CAM (Crassulacean acid metabolism), light (M00169)
